Lysine biosynthesis - Streptomyces lydicus A02
KEGG pathway sld00300
Organism: Streptomyces lydicus A02 (Prokaryotes > Bacteria > Actinomycetota > Streptomyces)
Genes are placed on KEGG's reference pathway by orthology. The organism may not use every step.
Class: Metabolism > Amino acid metabolism

Lysine biosynthesis, succinyl-DAP pathway, aspartate => lysine (module M00016, complete in this genome):
Step 1: L-Aspartate => 4-Phospho-L-aspartate. ATP + L-Aspartate <=> ADP + 4-Phospho-L-aspartate (R00480, EC 2.7.2.4). Catalysed by aspartate kinase: T261_3842.
Step 2: 4-Phospho-L-aspartate => L-Aspartate 4-semialdehyde. L-Aspartate 4-semialdehyde + Orthophosphate + NADP+ <=> 4-Phospho-L-aspartate + NADPH + H+ (R02291, EC 1.2.1.11). Catalysed by aspartate-semialdehyde dehydrogenase: T261_3841, T261_5426.
Step 3: L-Aspartate 4-semialdehyde => (2S,4S)-4-Hydroxy-2,3,4,5-tetrahydrodipicolinate. L-Aspartate 4-semialdehyde + Pyruvate <=> (2S,4S)-4-Hydroxy-2,3,4,5-tetrahydrodipicolinate + H2O (R10147, EC 4.3.3.7). Catalysed by 4-hydroxy-tetrahydrodipicolinate synthase: T261_5892, T261_2345, T261_1761.
Step 4: (2S,4S)-4-Hydroxy-2,3,4,5-tetrahydrodipicolinate => 2,3,4,5-Tetrahydrodipicolinate. 2,3,4,5-Tetrahydrodipicolinate + NAD+ + H2O <=> (2S,4S)-4-Hydroxy-2,3,4,5-tetrahydrodipicolinate + NADH + H+ (R04198, EC 1.17.1.8). Catalysed by 4-hydroxy-tetrahydrodipicolinate reductase: T261_2350. Alternatively: 2,3,4,5-Tetrahydrodipicolinate + NADP+ + H2O <=> (2S,4S)-4-Hydroxy-2,3,4,5-tetrahydrodipicolinate + NADPH + H+ (R04199, EC 1.17.1.8). Catalysed by 4-hydroxy-tetrahydrodipicolinate reductase: T261_2350.
Step 5: 2,3,4,5-Tetrahydrodipicolinate => N-Succinyl-2-L-amino-6-oxoheptanedioate. Succinyl-CoA + 2,3,4,5-Tetrahydrodipicolinate + H2O <=> CoA + N-Succinyl-2-L-amino-6-oxoheptanedioate (R04365, EC 2.3.1.117). Catalysed by 2,3,4,5-tetrahydropyridine-2,6-dicarboxylate N-succinyltransferase: T261_6260.
Step 6: N-Succinyl-2-L-amino-6-oxoheptanedioate <=> N-Succinyl-LL-2,6-diaminoheptanedioate. N-Succinyl-LL-2,6-diaminoheptanedioate + 2-Oxoglutarate <=> N-Succinyl-2-L-amino-6-oxoheptanedioate + L-Glutamate (R04475, EC 2.6.1.17). Catalysed by acetylornithine/N-succinyldiaminopimelate aminotransferase: T261_6670; N-succinyldiaminopimelate aminotransferase: T261_4389.
Step 7: N-Succinyl-LL-2,6-diaminoheptanedioate => LL-2,6-Diaminoheptanedioate. N-Succinyl-LL-2,6-diaminoheptanedioate + H2O <=> Succinate + LL-2,6-Diaminoheptanedioate (R02734, EC 3.5.1.18). Catalysed by succinyl-diaminopimelate desuccinylase: T261_2922.
Step 8: LL-2,6-Diaminoheptanedioate <=> meso-2,6-Diaminoheptanedioate (R02735, EC 5.1.1.7). Catalysed by diaminopimelate epimerase: T261_2291.
Step 9: meso-2,6-Diaminoheptanedioate => L-Lysine. meso-2,6-Diaminoheptanedioate <=> L-Lysine + CO2 (R00451, EC 4.1.1.20). Catalysed by diaminopimelate decarboxylase: T261_5370, T261_4052, T261_5023, T261_7132, T261_7564, T261_2717, T261_0928.

Further reactions:
* 2-Oxoadipate <=> L-2-Aminoadipate. L-2-Aminoadipate + 2-Oxoglutarate <=> 2-Oxoadipate + L-Glutamate (R01939, EC 2.6.1.39). Catalysed by 2-aminoadipate transaminase: T261_4813.
* meso-2,6-Diaminoheptanedioate => UDP-N-acetylmuramoyl-L-alanyl-gamma-D-glutamyl-meso-2,6-diaminopimelate. ATP + UDP-N-acetylmuramoyl-L-alanyl-D-glutamate + meso-2,6-Diaminoheptanedioate <=> ADP + Orthophosphate + UDP-N-acetylmuramoyl-L-alanyl-gamma-D-glutamyl-meso-2,6-diaminopimelate (R02788, EC 6.3.2.13). Catalysed by UDP-N-acetylmuramoyl-L-alanyl-D-glutamate--2,6-diaminopimelate ligase: T261_6083.
* UDP-N-acetylmuramoyl-L-alanyl-gamma-D-glutamyl-meso-2,6-diaminopimelate => UDP-N-acetylmuramoyl-L-alanyl-D-glutamyl-6-carboxy-L-lysyl-D-alanyl-D-alanine. ATP + UDP-N-acetylmuramoyl-L-alanyl-gamma-D-glutamyl-meso-2,6-diaminopimelate + D-Alanyl-D-alanine <=> ADP + Orthophosphate + UDP-N-acetylmuramoyl-L-alanyl-D-glutamyl-6-carboxy-L-lysyl-D-alanyl-D-alanine (R04617, EC 6.3.2.10). Catalysed by UDP-N-acetylmuramoyl-tripeptide--D-alanyl-D-alanine ligase: T261_6084.
* L-Homoserine <=> L-Aspartate 4-semialdehyde. L-Homoserine + NAD+ <=> L-Aspartate 4-semialdehyde + NADH + H+ (R01773, EC 1.1.1.3). Catalysed by homoserine dehydrogenase: T261_2716.
* L-Homoserine <=> L-Aspartate 4-semialdehyde. L-Homoserine + NADP+ <=> L-Aspartate 4-semialdehyde + NADPH + H+ (R01775, EC 1.1.1.3). Catalysed by homoserine dehydrogenase: T261_2716.

Modules complete in this genome:
* Lysine biosynthesis, succinyl-DAP pathway, aspartate => lysine (M00016)
